1389713.6 (emmamglass/ProbioticsAndWomensHealth): Fluorobenzoate degradation
Organism: Mycobacterium paragordonae
3 reactions and 10 genes.
The model file names no subsystems; reactions are grouped by the subsystem or pathway that their identifiers have in BiGG, VMH, KEGG or MetaCyc, so a group may be only a fragment of its pathway.
Gene identifiers with a prefix, such as mphl:MPHLCCUG_00751, appear to be sequence matches in KEGG and can belong to other species.

- 5-Fluoromuconolactone + H2O <-> F- + 2 H+ + Maleylacetate in the cytosol. 5-fluoromuconolactone lactonohydrolase (EC 3.1.1.45), encoded by mphl:MPHLCCUG_00751 or aoi:AORI_4277 or mfj:MFLOJ_05630 or mkn:MKAN_01775 or mcq:BN44_60225 or mmal:CKJ54_05290 or mkn:MKAN_04810 or dpg:DESPIGER_0862.
- 4-Fluoromuconolactone + H2O <-> 2 H+ + F- + Maleylacetate in the cytosol. 4-fluoromuconolactone lactonohydrolase (EC 3.1.1.45), encoded by mphl:MPHLCCUG_00751 or aoi:AORI_4277 or mfj:MFLOJ_05630 or mkn:MKAN_01775 or mcq:BN44_60225 or mmal:CKJ54_05290 or mkn:MKAN_04810 or dpg:DESPIGER_0862.
- Bromoxynil + H2O <-> 3,5-Dibromo-4-hydroxybenzamide in the cytosol. 3,5-dibromo-4-hydroxybenzamide hydro-lyase (nitrile-forming) (EC 4.2.1.84), encoded by shy:SHJG_0832 or rva:Rvan_0451.